Organism: Tuber aestivum. Proteins placed by automatic annotation (unreviewed entries).

Other members. Genes: GSTUAT00009109001 (A0A292PHN0)

Pathway: S-adenosylmethioninamine biosynthesis (amine and polyamine biosynthesis) in Tuber aestivum.
